Coumarin biosynthesis (via 2-coumarate)

Organism: Arachis ipaensis
Source: Plant Reactome R-AIP-1119284; GO: coumarin biosynthetic process (GO:0009805)

Inferred computationally, by protein orthology, from the curated rice pathway; names of forms and residue numbers follow that pathway's proteins.

Parent pathway: Secondary metabolism

Steps:

Step 1: coumarinic acid-beta-D-glucoside+H2O->coumarinate+beta-D-glucose
Equation: coumarinic acid-beta-D-glucoside + H2O => coumarinate + beta-D-glucose
Location: cytosol
Catalyst: Homologues of Os3bglu7 - beta-glucosidase (LOC_OS03G49600.1), beta-glucosidase activity (EC 3.2.1.21)
Where:
  coumarinic acid-beta-D-glucoside = 2-(beta-D-glucosyloxy)-cis-cinnamic acid
  coumarinate = 2-(beta-D-glucosyloxy)-cis-cinnamate
  beta-D-glucose = D-glucopyranose
  Homologues of Os3bglu7 - beta-glucosidase (LOC_OS03G49600.1) = any of Araip.H6PQ4, Araip.X1GW0, Araip.5GY1R, Araip.VI7E7, Araip.03HSL, Araip.J8D11, Araip.C6C0T, Araip.8G26U, Araip.I71R5

Genes (9): Araip.03HSL, Araip.5GY1R, Araip.8G26U, Araip.C6C0T, Araip.H6PQ4, Araip.I71R5, Araip.J8D11, Araip.VI7E7, Araip.X1GW0